Predicted complex CCT2-CCT3-CCT4-CCT5 and others
Organism: Homo sapiens
Complex Portal accession: CPX-23804

Components:
- KLHL33 (Kelch-like protein 33, UniProt A6NCF5)
- TXNDC9 (Thioredoxin domain-containing protein 9, UniProt O14530)
- PDCD5 (Programmed cell death protein 5, UniProt O14737)
- TCP1 (T-complex protein 1 subunit alpha, UniProt P17987)
- CCT6A (T-complex protein 1 subunit zeta, UniProt P40227)
- CCT5 (T-complex protein 1 subunit epsilon, UniProt P48643)
- CCT3 (T-complex protein 1 subunit gamma, UniProt P49368)
- CCT8 (T-complex protein 1 subunit theta, UniProt P50990)
- CCT4 (T-complex protein 1 subunit delta, UniProt P50991)
- TUBA1B (Tubulin alpha-1B chain, UniProt P68363)
- IGBP1 (Immunoglobulin-binding protein 1, UniProt P78318)
- CCT2 (T-complex protein 1 subunit beta, UniProt P78371)
- CSTF1 (Cleavage stimulation factor subunit 1, UniProt Q05048)
- DCAF12 (DDB1- and CUL4-associated factor 12, UniProt Q5T6F0)
- KLHDC8A (Kelch domain-containing protein 8A, UniProt Q8IYD2)
- FBXW8 (F-box/WD repeat-containing protein 8, UniProt Q8N3Y1)
- CCT6B (Probable T-complex protein 1 subunit zeta-2, UniProt Q92526)
- DCAF5 (DDB1- and CUL4-associated factor 5, UniProt Q96JK2)
- DNAAF10 (Dynein axonemal assembly factor 10, UniProt Q96MX6)
- CCT7 (T-complex protein 1 subunit eta, UniProt Q99832)
- DCAF13 (DDB1- and CUL4-associated factor 13, UniProt Q9NV06)
- DTL (Denticleless protein homolog, UniProt Q9NZJ0)
- TUBD1 (Tubulin delta chain, UniProt Q9UJT1)

hu.MAP: huMAP3_07938.1
Evidence: machine learning method evidence used in automatic assertion (ECO:0008004)